Coenzyme A biosynthesis in Sulfurospirillum halorespirans DSM 13726

Class: Cofactor biosynthesis. Proteins placed by automatic annotation (unreviewed entries).

Sub-pathway: CoA from (R)-pantothenate
Step 1 of 5: pantothenate kinase (EC 2.7.1.33). Genes: SHALO_0755 (A0A1D7THM5)
  (R)-pantothenate + ATP = (R)-4'-phosphopantothenate + ADP + H(+) [RHEA:16373]
Step 3 of 5: phosphopantothenoylcysteine decarboxylase (EC 4.1.1.36); phosphopantothenate--cysteine ligase (CTP) (EC 6.3.2.5). Genes: coaBC (SHALO_1385, A0A1D7TJI8)
  N-[(R)-4-phosphopantothenoyl]-L-cysteine + H(+) = (R)-4'-phosphopantetheine + CO2 [RHEA:16793]
  (R)-4'-phosphopantothenate + L-cysteine + CTP = N-[(R)-4-phosphopantothenoyl]-L-cysteine + CMP + diphosphate + H(+) [RHEA:19397]
Step 4 of 5: pantetheine-phosphate adenylyltransferase (EC 2.7.7.3). Genes: coaD (SHALO_1617, A0A1D7TKC1)
  (R)-4'-phosphopantetheine + ATP + H(+) = 3'-dephospho-CoA + diphosphate [RHEA:19801]
Step 5 of 5: dephospho-CoA kinase (EC 2.7.1.24). Genes: coaE (SHALO_0114, A0A1D7TFX3)
  3'-dephospho-CoA + ATP = ADP + CoA + H(+) [RHEA:18245]
